dTDP-L-rhamnose biosynthesis II

Organism: Zea mays CML52
Source: MaizeGDB_E2P2_CML52 E2P2 pathway table (computationally predicted pathway/genome database)

Identifier: PWY-3221
Pathway class: dTDP-L-Rhamnose-Biosynthesis
Evidence in the reference record: computational, experimental
References: PMID 15020741, 11554483

Summary (from the reference record of this pathway):
General Information: L-Rhamnose is a component of the plant cell wall pectic polysaccharides rhamnogalacturonan I and rhamnogalacturonan II and is also present in diverse secondary metabolites incliding anthocyanins, flavonoids and triterpenoids. Rhamnosyl transferases have been shown to utilize UDP-β-L-rhamnose as the donor substrate [PMID 1939145, 15020741], although in mung bean (Vigna radiata), both dTDP-β-L-Rhamnose and UDP-β-L-rhamnose were reported to act as sugar donors for the rhamnosylation of flavonoids [PMID 13864832]. In general UDP-D-glucose is used in plants rather than dTDP-D-glucose as a precursor in the de novo synthesis of L-rhamnose. Pathway Characteristics: Compared to the bacterial biosynthesis pathway of dTDP-L-rhamnose from dTDP-D-glucose which involves three enzymes (dehydratase, epimerase and reductase, see dTDP-L-rhamnose biosynthesis I in MetaCyc), its plant homologue only has two steps, the latter two enzymatic activities (epimerase and reductase) being performed by one unique enzyme, NRS/ER [PMID 15020741]. To date the existence of a dTDP-D-glucose-4,6-dehydratase has not been experimentally proven in plants.

Reaction steps:
1. dTTP + α-D-glucopyranose 1-phosphate + H+ => dTDP-α-D-glucose + diphosphate (EC 2.7.7.24; DTDPGLUCOSEPP-RXN)
   no enzyme is linked to this step in the database
2. dTDP-α-D-glucose => H2O + dTDP-4-dehydro-6-deoxy-α-D-glucopyranose (EC 4.2.1.46; DTDPGLUCDEHYDRAT-RXN)
   enzyme: dTDP-glucose 4,6-dehydratase, encoded by Zm00019ab251690
3. H+ + dTDP-4-dehydro-6-deoxy-α-D-glucopyranose + NADPH => dTDP-β-L-rhamnose + NADP+ (RXN-5461)
   no enzyme is linked to this step in the database

Genes (1): Zm00019ab251690
